MapMan bin: Photosynthesis > photophosphorylation > chlororespiration > NADH dehydrogenase-like (NDH) complex > assembly and maintenance > assembly factor (CRR3)
Species: Solanum tuberosum
Database: MapMan bin assignment (PLAZA 5.0)
Identifier: 1.1.8.1.6.4
Parent bin: Photosynthesis > photophosphorylation > chlororespiration > NADH dehydrogenase-like (NDH) complex > assembly and maintenance

Genes assigned to this bin (1):
- LOC102601753 (probable NAD(P)H dehydrogenase subunit CRR3, chloroplastic)
